A KEGG organism pathway
Organism: Aerococcus mictus (Prokaryotes > Bacteria > Bacilli > Aerococcus)
Derived from the reference map by orthology, which does not show that the pathway is active here.

Reactions:
* 2-Oxo-3-hydroxy-4-phosphobutanoate <=> O-Phospho-4-hydroxy-L-threonine. O-Phospho-4-hydroxy-L-threonine + 2-Oxoglutarate <=> 2-Oxo-3-hydroxy-4-phosphobutanoate + L-Glutamate (R05085, EC 2.6.1.52). Catalysed by phosphoserine aminotransferase: serC (DBT49_0004290).
* D-Ribose 5-phosphate + D-Glyceraldehyde 3-phosphate + L-Glutamine => Pyridoxal phosphate. D-Ribose 5-phosphate + D-Glyceraldehyde 3-phosphate + L-Glutamine <=> Pyridoxal phosphate + L-Glutamate + 3 H2O + Orthophosphate (R10089, EC 4.3.3.6). Catalysed by pyridoxal 5'-phosphate synthase pdxS subunit: pdxS (DBT49_0006630); pyridoxal 5'-phosphate synthase pdxT subunit: pdxT (DBT49_0006625).
* O-Phospho-4-hydroxy-L-threonine => 4-Hydroxy-L-threonine. O-Phospho-4-hydroxy-L-threonine + H2O <=> 4-Hydroxy-L-threonine + Orthophosphate (R05086, EC 4.2.3.1). Catalysed by threonine synthase: thrC (DBT49_0002530).
* Pyridoxal => Pyridoxal phosphate. ATP + Pyridoxal <=> ADP + Pyridoxal phosphate (R00174, EC 2.7.1.35). Catalysed by pyridoxine kinase: DBT49_0007000.
* Pyridoxine => Pyridoxine phosphate. ATP + Pyridoxine <=> ADP + Pyridoxine phosphate (R01909, EC 2.7.1.35). Catalysed by pyridoxine kinase: DBT49_0007000.
* Pyridoxamine => Pyridoxamine phosphate. ATP + Pyridoxamine <=> ADP + Pyridoxamine phosphate (R02493, EC 2.7.1.35). Catalysed by pyridoxine kinase: DBT49_0007000.

Compounds on the reference map, across all species:
Pyridoxal phosphate; L-Glutamine; D-Ribose 5-phosphate; D-Glyceraldehyde 3-phosphate; Succinate semialdehyde; Pyridoxal; Glycolaldehyde; D-Erythrose 4-phosphate; Pyridoxine; Pyridoxamine; Pyridoxine phosphate; Pyridoxamine phosphate; 4-Pyridoxate; 4-Pyridoxolactone; 2-(Acetamidomethylene)succinate; 3-Hydroxy-2-methylpyridine-5-carboxylate; 4-Phospho-D-erythronate; 2-(Hydroxymethyl)-4-oxobutanoate; 3-Hydroxy-2-methylpyridine-4,5-dicarboxylate; 2-(Hydroxymethyl)-3-(acetamidomethylene)succinate; 3-Hydroxy-4-hydroxymethyl-2-methylpyridine-5-carboxylate; 2-Methyl-3-hydroxy-5-formylpyridine-4-carboxylate; Isopyridoxal; 5-Pyridoxolactone; 2-Oxo-3-hydroxy-4-phosphobutanoate; O-Phospho-4-hydroxy-L-threonine; 4-Hydroxy-L-threonine; 2-Amino-3-oxo-4-phosphonooxybutyrate; 3-Amino-2-oxopropyl phosphate

This pathway is Vitamin B6 metabolism - Aerococcus mictus.
KEGG pathway amit00750
Class: Metabolism > Metabolism of cofactors and vitamins

Modules complete in this genome:
* Pyridoxal phosphate biosynthesis, R5P + glyceraldehyde-3P + glutamine => pyridoxal-P (M00916)

Related pathways:
* Glycolysis / Gluconeogenesis; Pentose phosphate pathway; Glyoxylate and dicarboxylate metabolism; Butanoate metabolism; Thiamine metabolism
